7-cyano-7-deazaguanine biosynthesis in Pseudoalteromonas ruthenica

Class: Purine metabolism. Proteins placed by automatic annotation (unreviewed entries).

Member: 6-carboxytetrahydropterin synthase (EC 4.1.2.50). Genes: TW72_09430 (A0A0F4PXP4)
  7,8-dihydroneopterin 3'-triphosphate + H2O = 6-carboxy-5,6,7,8-tetrahydropterin + triphosphate + acetaldehyde + 2 H(+) [RHEA:27966]
Member: 7-carboxy-7-deazaguanine synthase (EC 4.3.99.3). Genes: queE (TW72_00885, A0A0F4PT27)
  6-carboxy-5,6,7,8-tetrahydropterin + H(+) = 7-carboxy-7-carbaguanine + NH4(+) [RHEA:27974]
Member: 7-cyano-7-deazaguanine synthase (EC 6.3.4.20). Genes: queC (TW72_00880, A0A0F4PRZ3)
  7-carboxy-7-carbaguanine + NH4(+) + 2 ATP = 7-cyano-7-carbaguanine + 2 AMP + 2 diphosphate + 2 H(+) [RHEA:27982]
